# Thiamine metabolism - Chondromyces crocatus
KEGG pathway ccro00730
Organism: Chondromyces crocatus (Prokaryotes > Bacteria > Myxococcota > Chondromyces)
Projected from a reference pathway through KEGG orthologs, so not all of it need apply to this organism.
Class: Metabolism > Metabolism of cofactors and vitamins

Thiamine salvage pathway, HMP/HET => TMP (module M00899, complete in this genome):
1) 5-(2-Hydroxyethyl)-4-methylthiazole => 4-Methyl-5-(2-phosphooxyethyl)thiazole. ATP + 5-(2-Hydroxyethyl)-4-methylthiazole <=> ADP + 4-Methyl-5-(2-phosphooxyethyl)thiazole (R04448, EC 2.7.1.50). Catalysed by hydroxyethylthiazole kinase: thiM (CMC5_015840).
2) New starting compound: 4-Amino-5-hydroxymethyl-2-methylpyrimidine => 4-Amino-2-methyl-5-(phosphooxymethyl)pyrimidine. ATP + 4-Amino-5-hydroxymethyl-2-methylpyrimidine <=> ADP + 4-Amino-2-methyl-5-(phosphooxymethyl)pyrimidine (R03471, EC 2.7.1.49). Catalysed by hydroxymethylpyrimidine/phosphomethylpyrimidine kinase: thiD (CMC5_077340).
3) 4-Amino-2-methyl-5-(phosphooxymethyl)pyrimidine => 4-Amino-5-hydroxymethyl-2-methylpyrimidine diphosphate. ATP + 4-Amino-2-methyl-5-(phosphooxymethyl)pyrimidine <=> ADP + 4-Amino-5-hydroxymethyl-2-methylpyrimidine diphosphate (R04509, EC 2.7.4.7). Catalysed by hydroxymethylpyrimidine/phosphomethylpyrimidine kinase: thiD.
4) 4-Amino-5-hydroxymethyl-2-methylpyrimidine diphosphate + 4-Methyl-5-(2-phosphooxyethyl)thiazole => Thiamin monophosphate. 4-Amino-5-hydroxymethyl-2-methylpyrimidine diphosphate + 4-Methyl-5-(2-phosphooxyethyl)thiazole <=> Diphosphate + Thiamin monophosphate (R03223, EC 2.5.1.3). Catalysed by thiamine-phosphate pyrophosphorylase: CMC5_044500, CMC5_034290.

Thiamine biosynthesis, prokaryotes, AIR (+ DXP/glycine) => TMP/TPP (module M00895, partly present):
1) Sulfur-carrier protein => Adenylyl-[sulfur-carrier protein]. Reaction R07459. No gene is listed for this step.
2) Adenylyl-[sulfur-carrier protein] => Thiocarboxy-[sulfur-carrier protein]. Reaction R07461. No gene is listed for this step.
3) New starting compound: Glycine => Iminoglycine. Glycine + Oxygen <=> Iminoglycine + Hydrogen peroxide (R07463, EC 1.4.3.19). Catalysed by glycine oxidase: CMC5_003070.
4) 1-Deoxy-D-xylulose 5-phosphate + Iminoglycine + Thiocarboxy-[sulfur-carrier protein] => 2-[(2R,5Z)-2-Carboxy-4-methylthiazol-5(2H)-ylidene]ethyl phosphate. 1-Deoxy-D-xylulose 5-phosphate + Iminoglycine + Thiocarboxy-[sulfur-carrier protein] <=> 2-[(2R,5Z)-2-Carboxy-4-methylthiazol-5(2H)-ylidene]ethyl phosphate + Sulfur-carrier protein + 2 H2O (R10247, EC 2.8.1.10). Catalysed by thiazole synthase: thiG (CMC5_051800).
5) 2-[(2R,5Z)-2-Carboxy-4-methylthiazol-5(2H)-ylidene]ethyl phosphate => 2-(2-Carboxy-4-methylthiazol-5-yl)ethyl phosphate. Reaction R09977. No gene is listed for this step.
6) New starting compound: Aminoimidazole ribotide => 4-Amino-2-methyl-5-(phosphooxymethyl)pyrimidine. Aminoimidazole ribotide + S-Adenosyl-L-methionine <=> 4-Amino-2-methyl-5-(phosphooxymethyl)pyrimidine + 5'-Deoxyadenosine + L-Methionine + Formate + CO (R03472, EC 4.1.99.17). Catalysed by phosphomethylpyrimidine synthase: CMC5_017590.
7) 4-Amino-2-methyl-5-(phosphooxymethyl)pyrimidine => 4-Amino-5-hydroxymethyl-2-methylpyrimidine diphosphate. Reaction R04509 (thiD), as in step 3 of module M00899.
8) 4-Amino-5-hydroxymethyl-2-methylpyrimidine diphosphate + 2-(2-Carboxy-4-methylthiazol-5-yl)ethyl phosphate => Thiamin monophosphate. 4-Amino-5-hydroxymethyl-2-methylpyrimidine diphosphate + 2-(2-Carboxy-4-methylthiazol-5-yl)ethyl phosphate <=> Thiamin monophosphate + Diphosphate + CO2 (R10712, EC 2.5.1.3). Catalysed by thiamine-phosphate pyrophosphorylase: CMC5_044500, CMC5_034290.
9) Thiamin monophosphate => Thiamin diphosphate. ATP + Thiamin monophosphate <=> ADP + Thiamin diphosphate (R00617, EC 2.7.4.16). Catalysed by thiamine-monophosphate kinase: CMC5_014970.

Further reactions:
- Thiamin monophosphate => Thiamine. Thiamin monophosphate + H2O <=> Thiamine + Orthophosphate (R02135, EC 3.1.3.100). Catalysed by ribosome biogenesis GTPase / thiamine phosphate phosphatase: rsgA (CMC5_063040), rsgA (CMC5_046240).
- Thiamin diphosphate => Thiamin monophosphate. Thiamin diphosphate + H2O <=> Thiamin monophosphate + Orthophosphate (R00615, EC 3.6.1.-). Catalysed by ribosome biogenesis GTPase / thiamine phosphate phosphatase: rsgA.
- Thiamin diphosphate => Thiamin triphosphate. Thiamin diphosphate + ADP <=> Thiamin triphosphate + AMP (R11319, EC 2.7.4.3). Catalysed by adenylate kinase: adK (CMC5_007590).
- Thiamine => 5-(2-Hydroxyethyl)-4-methylthiazole. Thiamine + Pyridine <=> Heteropyrithiamine + 5-(2-Hydroxyethyl)-4-methylthiazole (R02863, EC 2.5.1.2). Catalysed by thiamine pyridinylase: CMC5_025790.
- [Enzyme]-cysteine + L-Cysteine => [Enzyme]-S-sulfanylcysteine. [Enzyme]-cysteine + L-Cysteine <=> [Enzyme]-S-sulfanylcysteine + L-Alanine (R07460, EC 2.8.1.7). Catalysed by cysteine desulfurase: iscS (CMC5_064330), iscS (CMC5_016590), iscS (CMC5_046360).

Modules complete in this genome:
- Thiamine salvage pathway, HMP/HET => TMP (M00899)
